PlantSEED subsystem: Pyrimidine de novo biosynthesis

Organism: Sorghum bicolor. PlantSEED functional roles with their genes and reactions; genes were assigned by protein similarity to curated Arabidopsis enzymes.

Carbonic anhydrase (EC 4.2.1.1)
  genes: Sobic.003G234200, Sobic.003G234400, Sobic.003G234500, Sobic.003G234600
  H+ + H2CO3 <=> H2O + CO2
Apyrase, ATP-diphosphatase (EC 3.6.1.5)
  genes: Sobic.001G385000, Sobic.002G420600
  H2O + CDP => Phosphate + CMP + H+
  H2O + TTP => Phosphate + H+ + dTDP
  H2O + CTP => Phosphate + H+ + CDP
  H2O + UTP => Phosphate + UDP + H+
  H2O + UDP => Phosphate + H+ + UMP
  H2O + dTDP => Phosphate + H+ + dTMP
Uridine monophosphate/cytidine monophosphate kinase (EC 2.7.4.14)
  genes: Sobic.004G318100, Sobic.007G223100
  ATP + UMP <=> ADP + UDP
  ATP + CMP <=> ADP + CDP
Nucleoside diphosphate kinase (EC 2.7.4.6)
  genes: Sobic.001G295200, Sobic.008G123600, Sobic.009G259200
  ATP + dCDP <=> ADP + dCTP
  ATP + dTDP <=> ADP + TTP
  ATP + GDP <=> ADP + GTP
  ATP + dUDP <=> ADP + dUTP
  ATP + CDP <=> ADP + CTP
  ATP + UDP <=> ADP + UTP
  ATP + dADP <=> ADP + dATP
  ATP + dGDP <=> ADP + dGTP
5'-nucleotidase (EC 3.1.3.5)
  genes: Sobic.001G153300, Sobic.002G072300, Sobic.003G274200
  H2O + Nicotinamide ribonucleotide <=> Phosphate + N-Ribosylnicotinamide
  H2O + CMP => Phosphate + Cytidine
  H2O + UMP => Phosphate + Uridine
Carbamoyl-phosphate synthase large chain (EC 6.3.5.5)
  genes: Sobic.003G193700
  H2O + 2 ATP + L-Glutamine + H2CO3 <=> 2 ADP + Phosphate + L-Glutamate + 2 H+ + Carbamoylphosphate
Carbamoyl-phosphate synthase small chain (EC 6.3.5.5)
  genes: Sobic.004G265900
  H2O + 2 ATP + L-Glutamine + H2CO3 <=> 2 ADP + Phosphate + L-Glutamate + 2 H+ + Carbamoylphosphate
Aspartate carbamoyltransferase (EC 2.1.3.2)
  genes: Sobic.007G092200
  L-Aspartate + Carbamoylphosphate <=> Phosphate + H+ + N-Carbamoyl-L-aspartate
Dihydroorotase (EC 3.5.2.3)
  genes: Sobic.003G294100
  H2O + S-Dihydroorotate <=> H+ + N-Carbamoyl-L-aspartate
Orotidine 5'-phosphate decarboxylase (EC 4.1.1.23)
  genes: Sobic.002G413750, Sobic.003G427200, Sobic.003G427300
  H+ + Orotidylic acid => CO2 + UMP
Uridine nucleosidase (EC 3.2.2.3)
  genes: Sobic.002G134400, Sobic.007G169700
  H2O + Uridine => Uracil + beta-D-Ribofuranose
Uracil phosphoribosyltransferase (EC 2.4.2.9)
  genes: Sobic.007G218600, Sobic.009G160500
  PPi + UMP <=> Uracil + PRPP
Orotate phosphoribosyltransferase (EC 2.4.2.10)
  genes: Sobic.002G413750, Sobic.003G427200, Sobic.003G427300
  PPi + Orotidylic acid <=> PRPP + Orotate
Ribonucleotide reductase of class Ia (aerobic), alpha subunit (EC 1.17.4.1)
  genes: Sobic.004G336100, Sobic.010G054600
  H2O + dUTP + Ox-Thioredoxin <=> UTP + Red-Thioredoxin
  H2O + dCTP + Ox-Thioredoxin <=> CTP + Red-Thioredoxin
  H2O + dADP + Ox-Thioredoxin <=> ADP + Red-Thioredoxin
  H2O + dGDP + Ox-Thioredoxin <=> GDP + Red-Thioredoxin
  H2O + dCDP + Ox-Thioredoxin <=> CDP + Red-Thioredoxin
  H2O + dGTP + Ox-Thioredoxin <=> GTP + Red-Thioredoxin
  H2O + dUDP + Ox-Thioredoxin <=> UDP + Red-Thioredoxin
  H2O + dATP + Ox-Thioredoxin <=> ATP + Red-Thioredoxin
Ribonucleotide reductase of class Ia (aerobic), beta subunit (EC 1.17.4.1)
  genes: Sobic.010G106300
  H2O + dUTP + Ox-Thioredoxin <=> UTP + Red-Thioredoxin
  H2O + dCTP + Ox-Thioredoxin <=> CTP + Red-Thioredoxin
  H2O + dADP + Ox-Thioredoxin <=> ADP + Red-Thioredoxin
  H2O + dGDP + Ox-Thioredoxin <=> GDP + Red-Thioredoxin
  H2O + dCDP + Ox-Thioredoxin <=> CDP + Red-Thioredoxin
  H2O + dGTP + Ox-Thioredoxin <=> GTP + Red-Thioredoxin
  H2O + dUDP + Ox-Thioredoxin <=> UDP + Red-Thioredoxin
  H2O + dATP + Ox-Thioredoxin <=> ATP + Red-Thioredoxin
Deoxycytidine monophosphate deaminase (EC 3.5.4.12)
  genes: Sobic.003G306900
  H2O + H+ + dCMP => NH3 + dUMP
Thymidylate synthase (EC 2.1.1.45)
  genes: Sobic.005G115500
  5-10-Methylenetetrahydrofolate + dUMP => dTMP + Dihydrofolate
Thymidylate kinase (EC 2.7.4.9)
  genes: Sobic.002G392800
  ATP + dTMP <=> ADP + dTDP
CTP synthase (EC 6.3.4.2)
  genes: Sobic.003G221200, Sobic.003G241000, Sobic.008G127100, Sobic.009G239500
  H2O + ATP + L-Glutamine + UTP <=> ADP + Phosphate + L-Glutamate + CTP + 2 H+
Deoxyuridine 5'-triphosphate nucleotidohydrolase (EC 3.6.1.23)
  genes: Sobic.001G142000
  H2O + dUTP => PPi + H+ + dUMP
Dihydroorotate dehydrogenase [quinone] (EC 1.3.5.2)
  genes: Sobic.006G266200
  S-Dihydroorotate + Ubiquinone-8 => Orotate + Ubiquinol-8

Class: Energy; Nucleic acids

MetaCyc pathways covered: UMP biosynthesis I